Organism: Sphingobacterium lactis. Proteins placed by automatic annotation (unreviewed entries).

Sub-pathway: GDP-L-fucose from GDP-alpha-D-mannose
Step 2 of 2: GDP-L-fucose synthase (EC 1.1.1.271). Genes: fcl (SAMN05421877_101405, A0A1H5SWQ8)
  GDP-beta-L-fucose + NADP(+) = GDP-4-dehydro-alpha-D-rhamnose + NADPH + H(+) [RHEA:18885]

Pathway: GDP-L-fucose biosynthesis via de novo pathway (nucleotide-sugar biosynthesis) in Sphingobacterium lactis.
